Phenylalanine metabolism in unclassified Saccharopolyspora (metagenomic species pangenome msp_1818)
Subsystem of Gut microbiome atlas model msp_1818, a genome-scale metabolic model of unclassified Saccharopolyspora (metagenomic species pangenome msp_1818). It holds 19 reactions.
The model file names no subsystems; reactions are grouped by the subsystem or pathway that their identifiers have in BiGG, VMH, KEGG or MetaCyc, so a group may be only a fragment of its pathway.

1. acetaldehyde:NAD+ oxidoreductase (CoA-acetylating), EC 1.2.1.10
   NAD + CoA + Acetaldehyde -> NADH + Acetyl-CoA + H+  (cytosol)

2. L-Phenylalanine:2-oxoglutarate aminotransferase, EC 2.6.1.1, 2.6.1.1, 2.6.1.9, 2.6.1.5, 2.6.1.57, 2.6.1.58, 2.6.1.9
   2-Oxoglutarate + L-Phenylalanine <-> L-Glutamate + Phenylpyruvate  (cytosol)

3. Phenylpyruvate:oxygen oxidoreductase (hydroxylating,decarboxylating), EC 1.13.11.27
   O2 + Phenylpyruvate -> CO2 + 2-Hydroxyphenylacetate  (cytosol)

4. L-Phenylalanine carboxy-lyase, EC 4.1.1.28, 4.1.1.53
   L-Phenylalanine + H+ -> CO2 + Phenethylamine  (cytosol)

5. Phenethylamine:oxygen oxidoreductase (deaminating), EC 1.4.3.21, 1.4.3.4, 1.4.3.6
   H2O + O2 + Phenethylamine -> NH3 + H2O2 + alpha-Tolualdehyde  (cytosol)

6. 4-hydroxy-2-oxopentanoate pyruvate-lyase, EC 4.1.3.39
   Pyruvate + Acetaldehyde <-> 4-Hydroxy-2-oxovalerate  (cytosol)

7. Succinyl-CoA:acetyl-CoA C-acyltransferase, EC 2.3.1.16, 2.3.1.174
   CoA + 3-Oxoadipyl-CoA -> Acetyl-CoA + Succinyl-CoA  (cytosol)

8. N-Benzoylglycine amidohydrolase, EC 3.5.1.32
   H2O + Hippurate <-> Glycine + Benzoate  (cytosol)

9. 2-phenylacetamide amidohydrolase, EC 3.5.1.4
   H2O + H+ + 2-Phenylacetamide <-> NH3 + PACT  (cytosol)

10. Phenylacetaldehyde:NAD+ oxidoreductase, EC 1.2.1.39, 1.2.1.5
   NADH + H+ + PACT -> H2O + NAD + alpha-Tolualdehyde  (cytosol)

11. Phenylacetate:CoA ligase, EC 6.2.1.30
   ATP + CoA + PACT -> PPi + AMP + Phenylacetyl-CoA  (cytosol)

12. 2-hydroxy-6-ketonona-2,4-dienedioic acid hydrolase, EC 3.7.1.-
   H2O + 2-Hydroxy-6-oxonona-2,4-diene-1,9-dioate -> Succinate + H+ + Oxopent-4-enoate  (cytosol)

13. 3-phenylpropanoate,NADH:oxygen oxidoreductase (2,3-hydroxylating), EC 1.14.12.19, 1.14.12.-
   NADH + O2 + H+ + Phenylpropanoate -> NAD + cis-3-(3-carboxyethyl)-3,5-cyclohexadiene-1,2-diol  (cytosol)

14. trans-Cinnamate,NADH:oxygen oxidoreductase (2,3-hydroxylating), EC 1.14.12.19, 1.14.12.-
   NADH + O2 + H+ + (E)-Cinnamate -> NAD + cis-3-(3-Carboxyethenyl)-3,5-cyclohexadiene-1,2-diol  (cytosol)

15. 3-(3-hydroxy-phenyl)propionate hydroxylase, EC 1.14.13.-
   NADH + O2 + H+ + Dihydro-3-coumaric acid -> H2O + NAD + 2,3-Dihydroxyphenylpropanoate  (cytosol)

16. 3-hydroxycinnamate hydroxylase, EC 1.14.13.-
   NADH + O2 + H+ + 3-Coumaric acid -> H2O + NAD + 2,3-dihydroxicinnamic acid  (cytosol)

17. 2-hydroxy-6-ketononotrienedioate hydrolase, EC 3.7.1.-
   H2O + 2-Hydroxy-6-ketononatrienedioate -> H+ + Fumarate + Oxopent-4-enoate  (cytosol)

18. (S)-3-hydroxyacyl-CoA:NAD+ oxidoreductase, EC 1.1.1.35
   NADH + H+ + 3-Oxoadipyl-CoA -> NAD + (3S)-3-Hydroxyadipyl-CoA  (cytosol)

19. (3S)-3-hydroxyacyl-CoA hydro-lyase, EC 4.2.1.17
   H2O + 5-Carboxy-2-pentenoyl-CoA -> (3S)-3-Hydroxyadipyl-CoA  (cytosol)